MapMan bin: Photosynthesis > calvin cycle > ribulose-1,5-bisphosphat carboxylase/oxygenase (RuBisCo) activity > RuBisCo assembly
Species: Oryza alta
Database: MapMan bin assignment (PLAZA 5.0)
Identifier: 1.2.1.2
Parent bin: Photosynthesis > calvin cycle > ribulose-1,5-bisphosphat carboxylase/oxygenase (RuBisCo) activity
Child terms with annotated genes: Photosynthesis > calvin cycle > ribulose-1,5-bisphosphat carboxylase/oxygenase (RuBisCo) activity > RuBisCo assembly > CPN60 chaperonin heterodimer (12); Photosynthesis > calvin cycle > ribulose-1,5-bisphosphat carboxylase/oxygenase (RuBisCo) activity > RuBisCo assembly > auxiliary co-chaperone (CPN20) (7); Photosynthesis > calvin cycle > ribulose-1,5-bisphosphat carboxylase/oxygenase (RuBisCo) activity > RuBisCo assembly > auxiliary co-chaperone (CPN10) (2); Photosynthesis > calvin cycle > ribulose-1,5-bisphosphat carboxylase/oxygenase (RuBisCo) activity > RuBisCo assembly > assembly factor (RbcX) (6); Photosynthesis > calvin cycle > ribulose-1,5-bisphosphat carboxylase/oxygenase (RuBisCo) activity > RuBisCo assembly > assembly factor (RAF1) (4); Photosynthesis > calvin cycle > ribulose-1,5-bisphosphat carboxylase/oxygenase (RuBisCo) activity > RuBisCo assembly > assembly factor (RAF2) (2); Photosynthesis > calvin cycle > ribulose-1,5-bisphosphat carboxylase/oxygenase (RuBisCo) activity > RuBisCo assembly > assembly factor (BSD2) (2)

Photosynthesis > calvin cycle > ribulose-1,5-bisphosphat carboxylase/oxygenase (RuBisCo) activity > RuBisCo assembly > CPN60 chaperonin heterodimer (12):
- GWHGAZTO013977
- GWHGAZTO016145
- GWHGAZTO027705
- GWHGAZTO029748
- GWHGAZTO036646
- GWHGAZTO052759
- GWHGAZTO066287
- GWHGAZTO067928
- GWHGAZTO077558
- GWHGAZTO079433
- GWHGAZTO085546
- GWHGAZTO099157

Photosynthesis > calvin cycle > ribulose-1,5-bisphosphat carboxylase/oxygenase (RuBisCo) activity > RuBisCo assembly > auxiliary co-chaperone (CPN20) (7):
- GWHGAZTO021113
- GWHGAZTO037338
- GWHGAZTO051549
- GWHGAZTO072730
- GWHGAZTO086200
- GWHGAZTO097971
- GWHGAZTO097973

Photosynthesis > calvin cycle > ribulose-1,5-bisphosphat carboxylase/oxygenase (RuBisCo) activity > RuBisCo assembly > auxiliary co-chaperone (CPN10) (2):
- GWHGAZTO009881
- GWHGAZTO062131

Photosynthesis > calvin cycle > ribulose-1,5-bisphosphat carboxylase/oxygenase (RuBisCo) activity > RuBisCo assembly > assembly factor (RbcX) (6):
- GWHGAZTO027251
- GWHGAZTO044643
- GWHGAZTO048555
- GWHGAZTO077120
- GWHGAZTO092154
- GWHGAZTO095141

Photosynthesis > calvin cycle > ribulose-1,5-bisphosphat carboxylase/oxygenase (RuBisCo) activity > RuBisCo assembly > assembly factor (RAF1) (4):
- GWHGAZTO046230
- GWHGAZTO061125
- GWHGAZTO056910
- GWHGAZTO008764

Photosynthesis > calvin cycle > ribulose-1,5-bisphosphat carboxylase/oxygenase (RuBisCo) activity > RuBisCo assembly > assembly factor (RAF2) (2):
- GWHGAZTO021632
- GWHGAZTO052871

Photosynthesis > calvin cycle > ribulose-1,5-bisphosphat carboxylase/oxygenase (RuBisCo) activity > RuBisCo assembly > assembly factor (BSD2) (2):
GWHGAZTO038929 GWHGAZTO087618
